A KEGG organism pathway
Organism: Ferroplasma acidarmanus (Prokaryotes > Archaea > Thermoplasmatota > Ferroplasma)
Projected from a reference pathway through KEGG orthologs, so not all of it need apply to this organism.

Reaction sequence 1 (genes listed for only part of it)
(1) D-Fructose 6-phosphate + D-Glyceraldehyde 3-phosphate <=> D-Erythrose 4-phosphate + D-Xylulose 5-phosphate (R01067, EC 2.2.1.1). Catalysed by transketolase: FACI_IFERC01G0555, FACI_IFERC01G0556.
(2) D-Erythrose 4-phosphate + D-Fructose 6-phosphate <=> Sedoheptulose 7-phosphate + D-Glyceraldehyde 3-phosphate. Sedoheptulose 7-phosphate + D-Glyceraldehyde 3-phosphate <=> D-Erythrose 4-phosphate + D-Fructose 6-phosphate (R08575, EC 2.2.1.2). Catalysed by transaldolase: FACI_IFERC01G0284, FACI_IFERC01G0554.
(3) Sedoheptulose 7-phosphate + D-Glyceraldehyde 3-phosphate <=> D-Ribose 5-phosphate + D-Xylulose 5-phosphate (R01641, EC 2.2.1.1). Catalysed by transketolase: FACI_IFERC01G0555, FACI_IFERC01G0556.
(4) D-Xylulose 5-phosphate <=> D-Ribulose 5-phosphate. D-Ribulose 5-phosphate <=> D-Xylulose 5-phosphate (R01529, EC 5.1.3.1). Catalysed by ribulose-phosphate 3-epimerase: FACI_IFERC01G1286.
(5) D-Ribulose 5-phosphate <=> D-Ribose 5-phosphate. Reaction R01056. No gene is listed for this step.

Reaction sequence 2
(1) D-Gluconic acid => 2-Dehydro-3-deoxy-D-gluconate. D-Gluconic acid <=> 2-Dehydro-3-deoxy-D-gluconate + H2O (R01538, EC 4.2.1.140). Catalysed by gluconate/galactonate dehydratase: FACI_IFERC01G0930.
(2) 2-Dehydro-3-deoxy-D-gluconate <=> D-Glyceraldehyde + Pyruvate (R08570, EC 4.1.2.55). Catalysed by 2-dehydro-3-deoxy-phosphogluconate/2-dehydro-3-deoxy-6-phosphogalactonate aldolase: FACI_IFERC01G1727.
(3) New starting compound: D-Galactonate => 2-Dehydro-3-deoxy-D-galactonate. D-Galactonate <=> 2-Dehydro-3-deoxy-D-galactonate + H2O (R03033, EC 4.2.1.140). Catalysed by gluconate/galactonate dehydratase: FACI_IFERC01G0930.
(4) 2-Dehydro-3-deoxy-D-galactonate => D-Glyceraldehyde + Pyruvate. 2-Dehydro-3-deoxy-D-galactonate <=> Pyruvate + D-Glyceraldehyde (R10616, EC 4.1.2.55). Catalysed by 2-dehydro-3-deoxy-phosphogluconate/2-dehydro-3-deoxy-6-phosphogalactonate aldolase: FACI_IFERC01G1727.
(5) D-Glyceraldehyde => D-Glycerate. D-Glyceraldehyde + NADP+ + H2O <=> D-Glycerate + NADPH + H+ (R10615, EC 1.2.1.89). Catalysed by D-glyceraldehyde dehydrogenase (NADP+): FACI_IFERC01G0706.

Reaction sequence 3 (genes listed for only part of it)
(1) beta-D-Glucose 6-phosphate => D-Glucono-1,5-lactone 6-phosphate. Reaction R02736 or R10907. No gene is listed for this step.
(2) D-Glucono-1,5-lactone 6-phosphate => 6-Phospho-D-gluconate. Reaction R02035. No gene is listed for this step.
(3) 6-Phospho-D-gluconate => D-Ribulose 5-phosphate. Reaction R01528 or R10221. No gene is listed for this step.
(4) D-Ribulose 5-phosphate <=> D-Xylulose 5-phosphate. Reaction R01529 (FACI_IFERC01G1286), as in step 4 of reaction sequence 1.
(5) From the product of step 3: D-Ribulose 5-phosphate <=> D-Ribose 5-phosphate. Reaction R01056. No gene is listed for this step.
(6) D-Ribose 5-phosphate + D-Xylulose 5-phosphate <=> Sedoheptulose 7-phosphate + D-Glyceraldehyde 3-phosphate. Reaction R01641 (FACI_IFERC01G0555, FACI_IFERC01G0556), as in step 3 of reaction sequence 1.
(7) Sedoheptulose 7-phosphate + D-Glyceraldehyde 3-phosphate <=> D-Erythrose 4-phosphate + D-Fructose 6-phosphate. Reaction R08575 (FACI_IFERC01G0284, FACI_IFERC01G0554), as in step 2 of reaction sequence 1.
(8) D-Erythrose 4-phosphate + D-Xylulose 5-phosphate <=> D-Fructose 6-phosphate + D-Glyceraldehyde 3-phosphate. Reaction R01067 (FACI_IFERC01G0555, FACI_IFERC01G0556), as in step 1 of reaction sequence 1.
(9) D-Fructose 6-phosphate <=> alpha-D-Glucose 6-phosphate. alpha-D-Glucose 6-phosphate <=> D-Fructose 6-phosphate (R13199, EC 5.3.1.9). Catalysed by glucose/mannose-6-phosphate isomerase: FACI_IFERC01G1583.
(10) alpha-D-Glucose 6-phosphate <=> beta-D-Glucose 6-phosphate (R02739, EC 5.3.1.9). Catalysed by glucose/mannose-6-phosphate isomerase: FACI_IFERC01G1583.

Further reactions
  D-Fructose 1,6-bisphosphate <=> D-Glyceraldehyde 3-phosphate. D-Fructose 1,6-bisphosphate <=> Glycerone phosphate + D-Glyceraldehyde 3-phosphate (R01068, EC 4.1.2.13). Catalysed by fructose 1,6-bisphosphate aldolase/phosphatase: FACI_IFERC01G1320.
  2-Dehydro-3-deoxy-6-phospho-D-gluconate <=> D-Glyceraldehyde 3-phosphate + Pyruvate (R05605, EC 4.1.2.55). Catalysed by 2-dehydro-3-deoxy-phosphogluconate/2-dehydro-3-deoxy-6-phosphogalactonate aldolase: FACI_IFERC01G1727.
  D-Ribose 5-phosphate <=> 5-Phospho-alpha-D-ribose 1-diphosphate. ATP + D-Ribose 5-phosphate <=> AMP + 5-Phospho-alpha-D-ribose 1-diphosphate (R01049, EC 2.7.6.1). Catalysed by ribose-phosphate pyrophosphokinase: FACI_IFERC01G0985.
  D-Fructose 1,6-bisphosphate => D-Fructose 6-phosphate. D-Fructose 1,6-bisphosphate + H2O <=> D-Fructose 6-phosphate + Orthophosphate (R00762, EC 3.1.3.11). Catalysed by fructose 1,6-bisphosphate aldolase/phosphatase: FACI_IFERC01G1320.
  alpha-D-Glucose 6-phosphate <=> beta-D-Fructose 6-phosphate (R02740, EC 5.3.1.9). Catalysed by glucose/mannose-6-phosphate isomerase: FACI_IFERC01G1583.
  D-Glycerate => 2-Phospho-D-glycerate. D-Glycerate + ATP <=> 2-Phospho-D-glycerate + ADP (R08572, EC 2.7.1.165). Catalysed by glycerate 2-kinase: FACI_IFERC01G1867.
  D-Ribose <=> D-Ribose 5-phosphate. ATP + D-Ribose <=> ADP + D-Ribose 5-phosphate (R01051, EC 2.7.1.15). Catalysed by ribokinase: FACI_IFERC01G0974.
  alpha-D-Ribose 1-phosphate <=> D-Ribose 5-phosphate (R01057, EC 5.4.2.2). Catalysed by phosphomannomutase / phosphoglucomutase: FACI_IFERC01G1623.
  beta-D-Glucose <=> D-Glucono-1,5-lactone. beta-D-Glucose + NAD+ <=> D-Glucono-1,5-lactone + NADH + H+ (R01520, EC 1.1.1.47). Catalysed by glucose 1-dehydrogenase: FACI_IFERC01G1765.
  beta-D-Glucose <=> D-Glucono-1,5-lactone. beta-D-Glucose + NADP+ <=> D-Glucono-1,5-lactone + NADPH + H+ (R01521, EC 1.1.1.47). Catalysed by glucose 1-dehydrogenase: FACI_IFERC01G1765.
  Deoxyribose <=> 2-Deoxy-D-ribose 5-phosphate. 2-Deoxy-D-ribose 5-phosphate + ADP <=> Deoxyribose + ATP (R02750, EC 2.7.1.15). Catalysed by ribokinase: FACI_IFERC01G0974.
  D-Glucose => D-Glucono-1,5-lactone. D-Glucose + NADP+ <=> D-Glucono-1,5-lactone + NADPH + H+ (R07147, EC 1.1.1.359, 1.1.1.360). Catalysed by glucose/galactose 1-dehydrogenase (NADP+): FACI_IFERC01G0298; aldose 1-dehydrogenase [NAD(P)+]: FACI_IFERC01G0109.

Other genes on the map
  FACI_IFERC01G0843: ribose-5-phosphate isomerase

The pathway described above: Pentose phosphate pathway - Ferroplasma acidarmanus
KEGG pathway fac00030
Class: Metabolism > Carbohydrate metabolism

Modules complete in this genome
  Non-phosphorylative Entner-Doudoroff pathway, gluconate/galactonate => glycerate (M00309)
  PRPP biosynthesis, ribose-5P => PRPP (M00005)
  Pentose phosphate pathway, non-oxidative phase, fructose-6P => ribose-5P (M00007)
